# Lipid metabolism > glycerolipid biosynthesis > phosphatidylcholine > choline homeostasis > phosphocholine phosphatase

Organism: Citrus clementina
Source: MapMan bin assignment (PLAZA 5.0)

Genes assigned to this bin (5):
- Ciclev10026934m.g
- LOC18055621 (thiamine phosphate phosphatase-like protein)
- LOC18036841 (inorganic pyrophosphatase 1)
- Ciclev10027443m.g
- LOC18037739 (inorganic pyrophosphatase 1)

Identifier: 5.2.5.5.1
Parent bin: Lipid metabolism > glycerolipid biosynthesis > phosphatidylcholine > choline homeostasis
